Biotin biosynthesis in Sclerotinia sclerotiorum 1980 UF-70

Class: Cofactor biosynthesis. Proteins placed by automatic annotation (unreviewed entries).

Other members. Genes: SS1G_08441 (A7ESY6)
